Pathway: Carotenoid biosynthesis - Streptomyces albidicamelliae
KEGG pathway sabd00906
Organism: Streptomyces albidicamelliae (Prokaryotes > Bacteria > Actinomycetota > Streptomyces)
Genes are placed on KEGG's reference pathway by orthology. The organism may not use every step.
Only part of this genome's gene assignments is listed here.
Class: Metabolism > Metabolism of terpenoids and polyketides

## Reactions
  15-cis-Phytoene => all-trans-Phytofluene. 15-cis-Phytoene + Acceptor <=> all-trans-Phytofluene + Reduced acceptor (R09692, EC 1.3.99.28, 1.3.99.29, 1.3.99.31). Catalysed by phytoene desaturase: crtI (N8I86_02530).
  all-trans-Phytofluene => all-trans-zeta-Carotene. all-trans-Phytofluene + Acceptor <=> all-trans-zeta-Carotene + Reduced acceptor (R04787, EC 1.3.99.28, 1.3.99.29, 1.3.99.31). Catalysed by phytoene desaturase: crtI.
  all-trans-zeta-Carotene => all-trans-Neurosporene. all-trans-zeta-Carotene + Reduced acceptor + Oxygen <=> all-trans-Neurosporene + 2 H2O + Acceptor (R04798, EC 1.3.99.26, 1.3.99.28, 1.3.99.31). Catalysed by phytoene desaturase: crtI.
  all-trans-Neurosporene => Lycopene. all-trans-Neurosporene + Reduced acceptor + Oxygen <=> Lycopene + Acceptor + 2 H2O (R04800, EC 1.3.99.26, 1.3.99.31). Catalysed by phytoene desaturase: crtI.
